CTP biosynthesis via de novo pathway in Haloprofundus marisrubri

Class: Pyrimidine metabolism. Proteins placed by automatic annotation (unreviewed entries).

Sub-pathway: UDP from UMP (UMPK route)
Step 1 of 1: UMP kinase (EC 2.7.4.22). Genes: pyrH (AUR64_13940, A0A0W1R666)
  UMP + ATP = UDP + ADP [RHEA:24400]

Sub-pathway: CTP from UDP
Step 2 of 2: CTP synthase (glutamine hydrolyzing) (EC 6.3.4.2). Genes: pyrG (AUR64_15415, A0A0W1R6X2)
  UTP + L-glutamine + ATP + H2O = CTP + L-glutamate + ADP + phosphate + 2 H(+) [RHEA:26426]
  L-glutamine + H2O = L-glutamate + NH4(+) [RHEA:15889]
  UTP + NH4(+) + ATP = CTP + ADP + phosphate + 2 H(+) [RHEA:16597]
